A KEGG organism pathway
Organism: Brachybacterium saurashtrense (Prokaryotes > Bacteria > Actinomycetota > Brachybacterium)
Derived from the reference map by orthology, which does not show that the pathway is active here.

Reaction sequence 1:
1. 5-(2-Hydroxyethyl)-4-methylthiazole => 4-Methyl-5-(2-phosphooxyethyl)thiazole. ATP + 5-(2-Hydroxyethyl)-4-methylthiazole <=> ADP + 4-Methyl-5-(2-phosphooxyethyl)thiazole (R04448, EC 2.7.1.50). Catalysed by hydroxyethylthiazole kinase: DWV08_11435.
2. New starting compound: 4-Amino-5-hydroxymethyl-2-methylpyrimidine => 4-Amino-2-methyl-5-(phosphooxymethyl)pyrimidine. ATP + 4-Amino-5-hydroxymethyl-2-methylpyrimidine <=> ADP + 4-Amino-2-methyl-5-(phosphooxymethyl)pyrimidine (R03471, EC 2.7.1.49). Catalysed by hydroxymethylpyrimidine/phosphomethylpyrimidine kinase: DWV08_11425, DWV08_01375.
3. 4-Amino-2-methyl-5-(phosphooxymethyl)pyrimidine => 4-Amino-5-hydroxymethyl-2-methylpyrimidine diphosphate. ATP + 4-Amino-2-methyl-5-(phosphooxymethyl)pyrimidine <=> ADP + 4-Amino-5-hydroxymethyl-2-methylpyrimidine diphosphate (R04509, EC 2.7.4.7). Catalysed by hydroxymethylpyrimidine/phosphomethylpyrimidine kinase: DWV08_11425, DWV08_01375.
4. 4-Amino-5-hydroxymethyl-2-methylpyrimidine diphosphate + 4-Methyl-5-(2-phosphooxyethyl)thiazole => Thiamin monophosphate. 4-Amino-5-hydroxymethyl-2-methylpyrimidine diphosphate + 4-Methyl-5-(2-phosphooxyethyl)thiazole <=> Diphosphate + Thiamin monophosphate (R03223, EC 2.5.1.3). Catalysed by thiamine-phosphate pyrophosphorylase: DWV08_11440.

Reaction sequence 2 (genes listed for only part of it):
1. Glycine + NAD+ => ADP-5-ethyl-4-methylthiazole-2-carboxylate. Reaction R12026. No gene is listed for this step.
2. ADP-5-ethyl-4-methylthiazole-2-carboxylate => 2-(2-Carboxy-4-methylthiazol-5-yl)ethyl phosphate. Reaction R10711. No gene is listed for this step.
3. New starting compound: Aminoimidazole ribotide => 4-Amino-2-methyl-5-(phosphooxymethyl)pyrimidine. Aminoimidazole ribotide + S-Adenosyl-L-methionine <=> 4-Amino-2-methyl-5-(phosphooxymethyl)pyrimidine + 5'-Deoxyadenosine + L-Methionine + Formate + CO (R03472, EC 4.1.99.17). Catalysed by phosphomethylpyrimidine synthase: DWV08_16375.
4. 4-Amino-2-methyl-5-(phosphooxymethyl)pyrimidine => 4-Amino-5-hydroxymethyl-2-methylpyrimidine diphosphate. Reaction R04509 (DWV08_11425, DWV08_01375), as in step 3 of reaction sequence 1.
5. 4-Amino-5-hydroxymethyl-2-methylpyrimidine diphosphate + 2-(2-Carboxy-4-methylthiazol-5-yl)ethyl phosphate => Thiamin monophosphate. 4-Amino-5-hydroxymethyl-2-methylpyrimidine diphosphate + 2-(2-Carboxy-4-methylthiazol-5-yl)ethyl phosphate <=> Thiamin monophosphate + Diphosphate + CO2 (R10712, EC 2.5.1.3). Catalysed by thiamine-phosphate pyrophosphorylase: DWV08_11440.
6. Thiamin monophosphate => Thiamin diphosphate. ATP + Thiamin monophosphate <=> ADP + Thiamin diphosphate (R00617, EC 2.7.4.16). Catalysed by thiamine-monophosphate kinase: thiL (DWV08_06660).

Further reactions:
- Thiamin monophosphate => Thiamine. Thiamin monophosphate + H2O <=> Thiamine + Orthophosphate (R02135, EC 3.1.3.100). Catalysed by ribosome biogenesis GTPase / thiamine phosphate phosphatase: rsgA (DWV08_07180).
- Thiamin diphosphate => Thiamin monophosphate. Thiamin diphosphate + H2O <=> Thiamin monophosphate + Orthophosphate (R00615, EC 3.6.1.-). Catalysed by ribosome biogenesis GTPase / thiamine phosphate phosphatase: rsgA.
- Thiamin diphosphate => Thiamin triphosphate. Thiamin diphosphate + ADP <=> Thiamin triphosphate + AMP (R11319, EC 2.7.4.3). Catalysed by adenylate kinase: DWV08_09285.
- D-Glyceraldehyde 3-phosphate + Pyruvate => 1-Deoxy-D-xylulose 5-phosphate. Pyruvate + D-Glyceraldehyde 3-phosphate <=> 1-Deoxy-D-xylulose 5-phosphate + CO2 (R05636, EC 2.2.1.7). Catalysed by 1-deoxy-D-xylulose-5-phosphate synthase: DWV08_04760.
- [Enzyme]-cysteine + L-Cysteine => [Enzyme]-S-sulfanylcysteine. [Enzyme]-cysteine + L-Cysteine <=> [Enzyme]-S-sulfanylcysteine + L-Alanine (R07460, EC 2.8.1.7). Catalysed by cysteine desulfurase: DWV08_15920, DWV08_06915.

Compounds on the reference map, across all species:
NAD+; Pyridoxal phosphate; Pyruvate; Glycine; Thiamin diphosphate; L-Tyrosine; L-Cysteine; D-Glyceraldehyde 3-phosphate; Thiamine; Thiamin monophosphate; 4-Amino-5-hydroxymethyl-2-methylpyrimidine; Thiamine acetic acid; Thiamin triphosphate; Aminoimidazole ribotide; 5-(2-Hydroxyethyl)-4-methylthiazole; 4-Methyl-5-(2-phosphooxyethyl)thiazole; 4-Amino-2-methyl-5-(phosphooxymethyl)pyrimidine; 4-Amino-5-hydroxymethyl-2-methylpyrimidine diphosphate; Thiamine aldehyde; 1-Deoxy-D-xylulose 5-phosphate; Iminoglycine; Sulfur-carrier protein; [Enzyme]-cysteine; [Enzyme]-S-sulfanylcysteine; Adenylyl-[sulfur-carrier protein]; Thiocarboxy-[sulfur-carrier protein]; N-Formyl-4-amino-5-aminomethyl-2-methylpyrimidine; 2-[(2R,5Z)-2-Carboxy-4-methylthiazol-5(2H)-ylidene]ethyl phosphate; 2-(2-Carboxy-4-methylthiazol-5-yl)ethyl phosphate; 4-Amino-5-aminomethyl-2-methylpyrimidine; ADP-5-ethyl-4-methylthiazole-2-carboxylate

The pathway described above: Thiamine metabolism - Brachybacterium saurashtrense
KEGG pathway bsau00730
Class: Metabolism > Metabolism of cofactors and vitamins

Modules complete in this genome:
- Thiamine salvage pathway, HMP/HET => TMP (M00899)

Related pathways:
- Glycolysis / Gluconeogenesis; Purine metabolism; Glycine, serine and threonine metabolism; Cysteine and methionine metabolism; Phenylalanine, tyrosine and tryptophan biosynthesis; Vitamin B6 metabolism
